Organism: Nicotiana tabacum. Proteins placed by automatic annotation (unreviewed entries).

Sub-pathway: sucrose from D-fructose 6-phosphate and UDP-alpha-D-glucose
Step 1 of 2: sucrose-phosphate synthase (EC 2.4.1.14). Genes: SPSB (Q3HLN2), SPSC (Q3HLN3), SPSA (Q9SNY7), LOC107761563 (A0A1S3X5N4), LOC107780355 (A0A1S3YVM5), LOC107785687 (A0A1S3ZE42), LOC107805820 (A0A1S4B8Y7)
  beta-D-fructose 6-phosphate + UDP-alpha-D-glucose = sucrose 6(F)-phosphate + UDP + H(+) [RHEA:22172]
Step 2 of 2: sucrose-phosphate phosphatase (EC 3.1.3.24). Genes: LOC107767908 (A0A1S3XRD5), LOC107819363 (A0A1S4CIC4), LOC107830739 (A0A1S4DKP5)
  sucrose 6(F)-phosphate + H2O = sucrose + phosphate [RHEA:19289]

Pathway: sucrose biosynthesis (glycan biosynthesis) in Nicotiana tabacum.
